# RNA polymerase - Faecalibaculum rodentium
KEGG pathway fro03020
Organism: Faecalibaculum rodentium (Prokaryotes > Bacteria > other Bacillota > Faecalibaculum)
The steps and any description are KEGG's general ones. This genome's genes are matched to them by orthology.
Class: Genetic Information Processing > Transcription

[Genes]
  AALO17_05140: DNA-directed RNA polymerase, beta subunit [K03043; EC 2.7.7.6]
  AALO17_05150: DNA-directed RNA polymerase, beta' subunit [K03046; EC 2.7.7.6]
  AALO17_21210: DNA-directed RNA polymerase, alpha subunit [K03040; EC 2.7.7.6]
  AALO17_04710: DNA-directed RNA polymerase, alpha subunit [K03040; EC 2.7.7.6]
  AALO17_27840: hypothetical protein [K03048]
